C4 photosynthetic carbon assimilation cycle, NADP-ME type

Organism: Elaeis guineensis
Source: OilpalmCyc enzyme list, placed on PMN pathways by enzyme name (computationally predicted pathway/genome database)

Reactions in order:
1. pyruvate + phosphate + ATP <=> H+ + phosphoenolpyruvate + AMP + diphosphate (EC 2.7.9.1; PYRUVATEORTHOPHOSPHATE-DIKINASE-RXN)
   enzyme: pyruvate phosphate dikinase, encoded by p5.00_sc00241_p0005
   follows step 6, 5
2. phosphoenolpyruvate + hydrogen carbonate => phosphate + oxaloacetate (EC 4.1.1.31; PEPCARBOX-RXN)
   enzyme: phosphoenolpyruvate carboxylase, encoded by p5.00_sc00116_p0105, p5.00_sc00135_p0069, p5.00_sc00065_p0078, p5.00_sc00001_p0219, p5.00_sc00036_p0142
3. H+ + NADPH + oxaloacetate <=> (S)-malate + NADP+ (EC 1.1.1.82; MALATE-DEHYDROGENASE-NADP+-RXN)
   enzyme: malate dehydrogenase (NADP), encoded by p5.00_sc00134_p0073, p5.00_sc00134_p0074
4. (S)-malate => (S)-malate [out] (TRANS-RXN-374)
   no enzyme is linked to this step in the database
5. (S)-malate + NADP+ => pyruvate + CO2 + NADPH (EC 1.1.1.40; MALIC-NADP-RXN)
   enzyme: malate dehydrogenase, encoded by p5.00_sc00050_p0026, p5.00_sc00123_p0045, p5.00_sc00054_p0129, p5.00_sc00054_p0130, p5.00_sc00135_p0006, p5.00_sc00059_p0039, p5.00_sc00205_p0047, p5.00_sc00076_p0015, p5.00_sc00001_p0141, p5.00_sc00001_p0263, p5.00_sc00023_p0068, p5.00_sc00029_p0047, p5.00_sc00030_p0089, p5.00_sc00035_p0079, p5.00_sc00036_p0002, p5.00_sc02105_p0001
   follows step 3
6. pyruvate [in] => pyruvate [out] (TRANS-RXN0-570; location: inner membrane (sensu Gram-negative Bacteria))
   no enzyme is linked to this step in the database
7. hydrogen carbonate + H+ <=> CO2 + H2O (EC 4.2.1.1; RXN0-5224)
   no enzyme is linked to this step in the database

Genes (24): p5.00_sc00241_p0005, p5.00_sc00116_p0105, p5.00_sc00135_p0069, p5.00_sc00065_p0078, p5.00_sc00001_p0219, p5.00_sc00036_p0142, p5.00_sc00134_p0073, p5.00_sc00134_p0074, p5.00_sc00050_p0026, p5.00_sc00123_p0045, p5.00_sc00054_p0129, p5.00_sc00054_p0130, p5.00_sc00135_p0006, p5.00_sc00059_p0039, p5.00_sc00205_p0047, p5.00_sc00076_p0015, p5.00_sc00001_p0141, p5.00_sc00001_p0263, p5.00_sc00023_p0068, p5.00_sc00029_p0047, p5.00_sc00030_p0089, p5.00_sc00035_p0079, p5.00_sc00036_p0002, p5.00_sc02105_p0001

Identifier: PWY-241
Synonyms: PCA cycle; C4 photosynthesis
Pathway class: Photosynthesis
Expected taxonomic range: Embryophyta
Evidence in the reference record: computational

Summary (from the reference record of this pathway):
RUBISCO (ribulose bisphosphate carboxylase/oxygenase) has both carboxylase (photosynthetic CO2 fixation) and oxygenase (photorespiration) activity. The carboxylase activity requires high CO2/O2 ratio to fix CO2, whereas the oxygenase activity acts at a decreased CO2/O2 ratio. At the time of RUBISCO's first evolution, atmospheric CO2 concentration was very high and favored carboxylase activity. However, later in evolution, atmospheric O2 began to rise and RUBISCO oxygenase activity increased while carboxylase activity decreased. At current CO2 levels, photorespiration can reduce photosynthesis by more than 40%. C4 plants have evolved to response to lowered CO2 level. The C4 photosynthetic carbon assimilation cycle transports CO2 from mesophyll cells to bundle sheath cells via C4 acids and generates a much higher concentration of CO2 in the bundle sheath cells. The result is a suppression of photorespiration and the maximization of photosynthesis. There are three variations of the C4 photosynthetic carbon assimilation cycle. Here the presented one is the so-called NADP-ME (NADP-malic enzyme) variant, found in major C4 crops such as maize, sorghum, and sugar cane.
